Inositol phosphate metabolism in Hallella seregens ATCC 51272
Subsystem of 1336250.3 (emmamglass/ProbioticsAndWomensHealth), a genome-scale metabolic model of Hallella seregens ATCC 51272. It holds 3 reactions and 3 genes.
The model file names no subsystems; reactions are grouped by the subsystem or pathway that their identifiers have in BiGG, VMH, KEGG or MetaCyc, so a group may be only a fragment of its pathway.
Identifiers like rud:TH61_03030 are KEGG genes, often of other species, which seem to stand in for this genome's matching genes.

- scyllo-Inositol + NADP <-> 2-Inosose + NADPH + H+ in the cytosol. scyllo-inositol:NADP+ oxidoreductase (EC 1.1.1.-, 1.1.1.371), encoded by rud:TH61_03030.
- scyllo-Inositol + NAD <-> NADH + H+ + 2-Inosose in the cytosol. Scyllo-Inositol:Nad+ Oxidoreductase (EC 1.1.1.-, 1.1.1.370), encoded by psac:PSM36_1243.
- Inositol 1,3,4,5-tetrakisphosphate + H2O <-> Ins(1,4,5)P3 + Phosphate in the cytosol. Inositol-1,3,4,5-Tetrakisphosphate 3-Phosphatase (EC 3.1.3.62), encoded by fmo:C4N19_07540.